Fatty acid biosynthesis - Pseudodesulfovibrio mercurii
KEGG pathway ddn00061
Organism: Pseudodesulfovibrio mercurii (Prokaryotes > Bacteria > Thermodesulfobacteriota > Pseudodesulfovibrio)
The steps and any description are KEGG's general ones. This genome's genes are matched to them by orthology.
Class: Metabolism > Lipid metabolism

[Fatty acid biosynthesis, elongation (module M00083, complete in this genome)]
(1) Acetyl-[acyl-carrier protein] + Malonyl-[acyl-carrier protein] => Acetoacetyl-[acp]. Acetyl-[acyl-carrier protein] + Malonyl-[acyl-carrier protein] <=> Acetoacetyl-[acp] + CO2 + Acyl-carrier protein (R04355, EC 2.3.1.179). Catalysed by 3-oxoacyl-[acyl-carrier-protein] synthase II: DND132_1654.
(2) Acetoacetyl-[acp] <=> (3R)-3-Hydroxybutanoyl-[acyl-carrier protein]. (3R)-3-Hydroxybutanoyl-[acyl-carrier protein] + NADP+ <=> Acetoacetyl-[acp] + NADPH + H+ (R04533, EC 1.1.1.100). Catalysed by 3-oxoacyl-[acyl-carrier protein] reductase: DND132_1656.
(3) (3R)-3-Hydroxybutanoyl-[acyl-carrier protein] <=> But-2-enoyl-[acyl-carrier protein]. (3R)-3-Hydroxybutanoyl-[acyl-carrier protein] <=> But-2-enoyl-[acyl-carrier protein] + H2O (R04428, EC 4.2.1.59). Catalysed by 3-hydroxyacyl-[acyl-carrier-protein] dehydratase: DND132_0624.
(4) But-2-enoyl-[acyl-carrier protein] <=> Butyryl-[acp]. Butyryl-[acp] + NAD+ <=> But-2-enoyl-[acyl-carrier protein] + NADH + H+ (R04429, EC 1.3.1.9). Catalysed by enoyl-[acyl-carrier protein] reductase I: DND132_2290. Alternatively: Butyryl-[acp] + NADP+ <=> But-2-enoyl-[acyl-carrier protein] + NADPH + H+ (R04430, EC 1.3.1.10). Catalysed by enoyl-[acyl-carrier protein] reductase I: DND132_2290.
(5) Butyryl-[acp] + Malonyl-[acyl-carrier protein] => 3-Oxohexanoyl-[acp]. Butyryl-[acp] + Malonyl-[acyl-carrier protein] <=> 3-Oxohexanoyl-[acp] + CO2 + Acyl-carrier protein (R04952, EC 2.3.1.179). Catalysed by 3-oxoacyl-[acyl-carrier-protein] synthase II: DND132_1654.
(6) 3-Oxohexanoyl-[acp] <=> (3R)-3-Hydroxyhexanoyl-[acyl-carrier protein]. (3R)-3-Hydroxyhexanoyl-[acyl-carrier protein] + NADP+ <=> 3-Oxohexanoyl-[acp] + NADPH + H+ (R04953, EC 1.1.1.100). Catalysed by 3-oxoacyl-[acyl-carrier protein] reductase: DND132_1656.
(7) (3R)-3-Hydroxyhexanoyl-[acyl-carrier protein] <=> trans-Hex-2-enoyl-[acp]. (3R)-3-Hydroxyhexanoyl-[acyl-carrier protein] <=> trans-Hex-2-enoyl-[acp] + H2O (R04954, EC 4.2.1.59). Catalysed by 3-hydroxyacyl-[acyl-carrier-protein] dehydratase: DND132_0624.
(8) trans-Hex-2-enoyl-[acp] <=> Hexanoyl-[acp]. Hexanoyl-[acp] + NAD+ <=> trans-Hex-2-enoyl-[acp] + NADH + H+ (R04955, EC 1.3.1.9). Catalysed by enoyl-[acyl-carrier protein] reductase I: DND132_2290. Alternatively: Hexanoyl-[acp] + NADP+ <=> trans-Hex-2-enoyl-[acp] + NADPH + H+ (R04956, EC 1.3.1.10). Catalysed by enoyl-[acyl-carrier protein] reductase I: DND132_2290.
(9) Hexanoyl-[acp] + Malonyl-[acyl-carrier protein] => 3-Oxooctanoyl-[acp]. Hexanoyl-[acp] + Malonyl-[acyl-carrier protein] <=> 3-Oxooctanoyl-[acp] + CO2 + Acyl-carrier protein (R04957, EC 2.3.1.179). Catalysed by 3-oxoacyl-[acyl-carrier-protein] synthase II: DND132_1654.
(10) 3-Oxooctanoyl-[acp] <=> (3R)-3-Hydroxyoctanoyl-[acyl-carrier protein]. (3R)-3-Hydroxyoctanoyl-[acyl-carrier protein] + NADP+ <=> 3-Oxooctanoyl-[acp] + NADPH + H+ (R04536, EC 1.1.1.100). Catalysed by 3-oxoacyl-[acyl-carrier protein] reductase: DND132_1656.
(11) (3R)-3-Hydroxyoctanoyl-[acyl-carrier protein] <=> trans-Oct-2-enoyl-[acp]. (3R)-3-Hydroxyoctanoyl-[acyl-carrier protein] <=> trans-Oct-2-enoyl-[acp] + H2O (R04537, EC 4.2.1.59). Catalysed by 3-hydroxyacyl-[acyl-carrier-protein] dehydratase: DND132_0624.
(12) trans-Oct-2-enoyl-[acp] <=> Octanoyl-[acp]. Octanoyl-[acp] + NAD+ <=> trans-Oct-2-enoyl-[acp] + NADH + H+ (R04958, EC 1.3.1.9). Catalysed by enoyl-[acyl-carrier protein] reductase I: DND132_2290. Alternatively: Octanoyl-[acp] + NADP+ <=> trans-Oct-2-enoyl-[acp] + NADPH + H+ (R04959, EC 1.3.1.10). Catalysed by enoyl-[acyl-carrier protein] reductase I: DND132_2290.
(13) Octanoyl-[acp] + Malonyl-[acyl-carrier protein] => 3-Oxodecanoyl-[acp]. Octanoyl-[acp] + Malonyl-[acyl-carrier protein] <=> 3-Oxodecanoyl-[acp] + CO2 + Acyl-carrier protein (R04960, EC 2.3.1.179). Catalysed by 3-oxoacyl-[acyl-carrier-protein] synthase II: DND132_1654.
(14) 3-Oxodecanoyl-[acp] <=> (3R)-3-Hydroxydecanoyl-[acyl-carrier protein]. (3R)-3-Hydroxydecanoyl-[acyl-carrier protein] + NADP+ <=> 3-Oxodecanoyl-[acp] + NADPH (R04534, EC 1.1.1.100). Catalysed by 3-oxoacyl-[acyl-carrier protein] reductase: DND132_1656.
(15) (3R)-3-Hydroxydecanoyl-[acyl-carrier protein] <=> trans-Dec-2-enoyl-[acp]. (3R)-3-Hydroxydecanoyl-[acyl-carrier protein] <=> trans-Dec-2-enoyl-[acp] + H2O (R04535, EC 4.2.1.59). Catalysed by 3-hydroxyacyl-[acyl-carrier-protein] dehydratase: DND132_0624.
(16) trans-Dec-2-enoyl-[acp] <=> Decanoyl-[acp]. Decanoyl-[acp] + NAD+ <=> trans-Dec-2-enoyl-[acp] + NADH + H+ (R04961, EC 1.3.1.9). Catalysed by enoyl-[acyl-carrier protein] reductase I: DND132_2290. Alternatively: Decanoyl-[acp] + NADP+ <=> trans-Dec-2-enoyl-[acp] + NADPH + H+ (R04962, EC 1.3.1.10). Catalysed by enoyl-[acyl-carrier protein] reductase I: DND132_2290.
(17) Decanoyl-[acp] + Malonyl-[acyl-carrier protein] => 3-Oxododecanoyl-[acp]. Decanoyl-[acp] + Malonyl-[acyl-carrier protein] <=> 3-Oxododecanoyl-[acp] + CO2 + Acyl-carrier protein (R04963, EC 2.3.1.179). Catalysed by 3-oxoacyl-[acyl-carrier-protein] synthase II: DND132_1654.
(18) 3-Oxododecanoyl-[acp] <=> (3R)-3-Hydroxydodecanoyl-[acyl-carrier protein]. (3R)-3-Hydroxydodecanoyl-[acyl-carrier protein] + NADP+ <=> 3-Oxododecanoyl-[acp] + NADPH + H+ (R04964, EC 1.1.1.100). Catalysed by 3-oxoacyl-[acyl-carrier protein] reductase: DND132_1656.
(19) (3R)-3-Hydroxydodecanoyl-[acyl-carrier protein] <=> trans-Dodec-2-enoyl-[acp]. (3R)-3-Hydroxydodecanoyl-[acyl-carrier protein] <=> trans-Dodec-2-enoyl-[acp] + H2O (R04965, EC 4.2.1.59). Catalysed by 3-hydroxyacyl-[acyl-carrier-protein] dehydratase: DND132_0624.
(20) trans-Dodec-2-enoyl-[acp] <=> Dodecanoyl-[acyl-carrier protein]. Dodecanoyl-[acyl-carrier protein] + NAD+ <=> trans-Dodec-2-enoyl-[acp] + NADH + H+ (R04724, EC 1.3.1.9). Catalysed by enoyl-[acyl-carrier protein] reductase I: DND132_2290. Alternatively: Dodecanoyl-[acyl-carrier protein] + NADP+ <=> trans-Dodec-2-enoyl-[acp] + NADPH + H+ (R04725, EC 1.3.1.10). Catalysed by enoyl-[acyl-carrier protein] reductase I: DND132_2290.
(21) Dodecanoyl-[acyl-carrier protein] + Malonyl-[acyl-carrier protein] => 3-Oxotetradecanoyl-[acp]. Dodecanoyl-[acyl-carrier protein] + Malonyl-[acyl-carrier protein] <=> 3-Oxotetradecanoyl-[acp] + CO2 + Acyl-carrier protein (R04726, EC 2.3.1.179). Catalysed by 3-oxoacyl-[acyl-carrier-protein] synthase II: DND132_1654.
(22) 3-Oxotetradecanoyl-[acp] <=> (3R)-3-Hydroxytetradecanoyl-[acyl-carrier protein]. (3R)-3-Hydroxytetradecanoyl-[acyl-carrier protein] + NADP+ <=> 3-Oxotetradecanoyl-[acp] + NADPH + H+ (R04566, EC 1.1.1.100). Catalysed by 3-oxoacyl-[acyl-carrier protein] reductase: DND132_1656.
(23) (3R)-3-Hydroxytetradecanoyl-[acyl-carrier protein] <=> trans-Tetradec-2-enoyl-[acp]. (3R)-3-Hydroxytetradecanoyl-[acyl-carrier protein] <=> trans-Tetradec-2-enoyl-[acp] + H2O (R04568, EC 4.2.1.59). Catalysed by 3-hydroxyacyl-[acyl-carrier-protein] dehydratase: DND132_0624.
(24) trans-Tetradec-2-enoyl-[acp] <=> Tetradecanoyl-[acp]. Tetradecanoyl-[acp] + NAD+ <=> trans-Tetradec-2-enoyl-[acp] + NADH + H+ (R04966, EC 1.3.1.9). Catalysed by enoyl-[acyl-carrier protein] reductase I: DND132_2290. Alternatively: Tetradecanoyl-[acp] + NADP+ <=> trans-Tetradec-2-enoyl-[acp] + NADPH + H+ (R04967, EC 1.3.1.10). Catalysed by enoyl-[acyl-carrier protein] reductase I: DND132_2290.
(25) Tetradecanoyl-[acp] + Malonyl-[acyl-carrier protein] => 3-Oxohexadecanoyl-[acp]. Tetradecanoyl-[acp] + Malonyl-[acyl-carrier protein] <=> 3-Oxohexadecanoyl-[acp] + CO2 + Acyl-carrier protein (R04968, EC 2.3.1.179). Catalysed by 3-oxoacyl-[acyl-carrier-protein] synthase II: DND132_1654.
(26) 3-Oxohexadecanoyl-[acp] <=> (3R)-3-Hydroxypalmitoyl-[acyl-carrier protein]. (3R)-3-Hydroxypalmitoyl-[acyl-carrier protein] + NADP+ <=> 3-Oxohexadecanoyl-[acp] + NADPH + H+ (R04543, EC 1.1.1.100). Catalysed by 3-oxoacyl-[acyl-carrier protein] reductase: DND132_1656.
(27) (3R)-3-Hydroxypalmitoyl-[acyl-carrier protein] <=> trans-Hexadec-2-enoyl-[acp]. (3R)-3-Hydroxypalmitoyl-[acyl-carrier protein] <=> trans-Hexadec-2-enoyl-[acp] + H2O (R04544, EC 4.2.1.59). Catalysed by 3-hydroxyacyl-[acyl-carrier-protein] dehydratase: DND132_0624.
(28) trans-Hexadec-2-enoyl-[acp] <=> Hexadecanoyl-[acp]. Hexadecanoyl-[acp] + NAD+ <=> trans-Hexadec-2-enoyl-[acp] + NADH + H+ (R04969, EC 1.3.1.9). Catalysed by enoyl-[acyl-carrier protein] reductase I: DND132_2290. Alternatively: Hexadecanoyl-[acp] + NADP+ <=> trans-Hexadec-2-enoyl-[acp] + NADPH + H+ (R04970, EC 1.3.1.10). Catalysed by enoyl-[acyl-carrier protein] reductase I: DND132_2290.

[Fatty acid biosynthesis, initiation (module M00082, partly present)]
(1) Acetyl-CoA <=> Malonyl-CoA. ATP + Acetyl-CoA + HCO3- <=> ADP + Orthophosphate + Malonyl-CoA (R00742, EC 6.4.1.2). Catalysed by acetyl-CoA carboxylase, biotin carboxylase subunit: DND132_0133; acetyl-CoA carboxylase carboxyl transferase subunit alpha: DND132_0570, DND132_0134.
(2) Malonyl-CoA => Malonyl-[acyl-carrier protein]. Malonyl-CoA + Acyl-carrier protein <=> CoA + Malonyl-[acyl-carrier protein] (R01626, EC 2.3.1.39). Catalysed by [acyl-carrier-protein] S-malonyltransferase: DND132_1911.
(3) From the substrate of step 1: Acetyl-CoA => Acetyl-[acyl-carrier protein]. Reaction R01624. No gene is listed for this step.
(4) Acetyl-[acyl-carrier protein] + Malonyl-[acyl-carrier protein] => Acetoacetyl-[acp]. Reaction R04355 (DND132_1654), as in step 1 of module M00083.
* Alternative to steps 3-4: Acetyl-CoA + Malonyl-[acyl-carrier protein] => Acetoacetyl-[acp]. Acetyl-CoA + Malonyl-[acyl-carrier protein] <=> Acetoacetyl-[acp] + CoA + CO2 (R10707, EC 2.3.1.180). Catalysed by 3-oxoacyl-[acyl-carrier-protein] synthase III: DND132_0190, DND132_1657.

[Further reactions]
* Hexadecanoic acid => Palmitoyl-CoA. ATP + Hexadecanoic acid + CoA <=> AMP + Palmitoyl-CoA + Diphosphate (R01280, EC 6.2.1.3). Catalysed by long-chain-fatty-acid---CoA ligase: DND132_1048, DND132_2822, DND132_1710.
* Acyl-[acyl-carrier protein] + Malonyl-[acyl-carrier protein] => 3-Oxoacyl-[acyl-carrier protein]. Acyl-[acyl-carrier protein] + Malonyl-[acyl-carrier protein] <=> 3-Oxoacyl-[acyl-carrier protein] + CO2 + Acyl-carrier protein (R02768, EC 2.3.1.179). Catalysed by 3-oxoacyl-[acyl-carrier-protein] synthase II: DND132_1654.
* 3-Oxoacyl-[acyl-carrier protein] <=> (3R)-3-Hydroxyacyl-[acyl-carrier protein]. (3R)-3-Hydroxyacyl-[acyl-carrier protein] + NADP+ <=> 3-Oxoacyl-[acyl-carrier protein] + NADPH + H+ (R02767, EC 1.1.1.100). Catalysed by 3-oxoacyl-[acyl-carrier protein] reductase: DND132_1656.
* (3R)-3-Hydroxyacyl-[acyl-carrier protein] <=> trans-2,3-Dehydroacyl-[acyl-carrier protein]. (3R)-3-Hydroxyacyl-[acyl-carrier protein] <=> trans-2,3-Dehydroacyl-[acyl-carrier protein] + H2O (R10208, EC 4.2.1.59). Catalysed by 3-hydroxyacyl-[acyl-carrier-protein] dehydratase: DND132_0624.
* trans-2,3-Dehydroacyl-[acyl-carrier protein] <=> Acyl-[acyl-carrier protein]. Acyl-[acyl-carrier protein] + NAD+ <=> trans-2,3-Dehydroacyl-[acyl-carrier protein] + NADH + H+ (R01403, EC 1.3.1.9). Catalysed by enoyl-[acyl-carrier protein] reductase I: DND132_2290.
* trans-2,3-Dehydroacyl-[acyl-carrier protein] <=> Acyl-[acyl-carrier protein]. Acyl-[acyl-carrier protein] + NADP+ <=> trans-2,3-Dehydroacyl-[acyl-carrier protein] + NADPH + H+ (R01404, EC 1.3.1.10). Catalysed by enoyl-[acyl-carrier protein] reductase I: DND132_2290.
* Hexadecanoyl-[acp] + Malonyl-[acyl-carrier protein] => 3-Oxostearoyl-[acp]. Hexadecanoyl-[acp] + Malonyl-[acyl-carrier protein] <=> 3-Oxostearoyl-[acp] + Acyl-carrier protein + CO2 (R07762, EC 2.3.1.179). Catalysed by 3-oxoacyl-[acyl-carrier-protein] synthase II: DND132_1654.
* 3-Oxostearoyl-[acp] <=> (3R)-3-Hydroxyoctadecanoyl-[acyl-carrier protein]. 3-Oxostearoyl-[acp] + NADPH + H+ <=> (3R)-3-Hydroxyoctadecanoyl-[acyl-carrier protein] + NADP+ (R07763, EC 1.1.1.100). Catalysed by 3-oxoacyl-[acyl-carrier protein] reductase: DND132_1656.
* (3R)-3-Hydroxyoctadecanoyl-[acyl-carrier protein] <=> (2E)-Octadecenoyl-[acp]. (3R)-3-Hydroxyoctadecanoyl-[acyl-carrier protein] <=> (2E)-Octadecenoyl-[acp] + H2O (R07764, EC 2.3.1.-, 4.2.1.-). Catalysed by 3-hydroxyacyl-[acyl-carrier-protein] dehydratase: DND132_0624.
* (2E)-Octadecenoyl-[acp] <=> Octadecanoyl-[acyl-carrier protein]. (2E)-Octadecenoyl-[acp] + NADH + H+ <=> Octadecanoyl-[acyl-carrier protein] + NAD+ (R07765, EC 1.3.1.9). Catalysed by enoyl-[acyl-carrier protein] reductase I: DND132_2290.
* Long-chain fatty acid => Long-chain acyl-CoA. ATP + Long-chain fatty acid + CoA <=> AMP + Diphosphate + Long-chain acyl-CoA (R00390, EC 6.2.1.3). Catalysed by long-chain-fatty-acid---CoA ligase: DND132_1048, DND132_2822, DND132_1710.

[Compounds on the reference map, across all species]
Acetyl-CoA; Malonyl-CoA; Palmitoyl-CoA; Acyl-[acyl-carrier protein]; Acyl-carrier protein; Hexadecanoic acid; Malonate; Long-chain fatty acid; 3-Oxoacyl-[acyl-carrier protein]; trans-2,3-Dehydroacyl-[acyl-carrier protein]; (9Z)-Octadecenoic acid; Oleoyl-[acyl-carrier protein]; Malonyl-[acyl-carrier protein]; (3R)-3-Hydroxyacyl-[acyl-carrier protein]; Octadecanoic acid; Decanoic acid; Dodecanoic acid; Long-chain acyl-CoA; Acetyl-[acyl-carrier protein]; Octadecanoyl-[acyl-carrier protein]; cis-Dec-3-enoyl-[acp]; But-2-enoyl-[acyl-carrier protein]; (3R)-3-Hydroxybutanoyl-[acyl-carrier protein]; (3R)-3-Hydroxydecanoyl-[acyl-carrier protein]; (3R)-3-Hydroxyoctanoyl-[acyl-carrier protein]; (3R)-3-Hydroxypalmitoyl-[acyl-carrier protein]; (3R)-3-Hydroxytetradecanoyl-[acyl-carrier protein]; Dodecanoyl-[acyl-carrier protein]; Acetoacetyl-[acp]; Butyryl-[acp]; 3-Oxohexanoyl-[acp]; (3R)-3-Hydroxyhexanoyl-[acyl-carrier protein]; trans-Hex-2-enoyl-[acp]; Hexanoyl-[acp]; 3-Oxooctanoyl-[acp]; trans-Oct-2-enoyl-[acp]; Octanoyl-[acp]; 3-Oxodecanoyl-[acp]; trans-Dec-2-enoyl-[acp]; Decanoyl-[acp]; 3-Oxododecanoyl-[acp]; (3R)-3-Hydroxydodecanoyl-[acyl-carrier protein]; trans-Dodec-2-enoyl-[acp]; 3-Oxotetradecanoyl-[acp]; trans-Tetradec-2-enoyl-[acp]; Tetradecanoyl-[acp]; 3-Oxohexadecanoyl-[acp]; trans-Hexadec-2-enoyl-[acp]; Hexadecanoyl-[acp]; Octanoic acid; Tetradecanoic acid; (9Z)-Hexadecenoic acid; 3-Oxostearoyl-[acp]; (3R)-3-Hydroxyoctadecanoyl-[acyl-carrier protein]; (2E)-Octadecenoyl-[acp]; Hexadecenoyl-[acyl-carrier protein]; Long-chain acyl-[acyl-carrier protein]; n-7 Unsaturated acyl-[acyl-carrier protein]

[Modules complete in this genome]
* beta-Oxidation, acyl-CoA synthesis (M00086)
* Fatty acid biosynthesis, elongation (M00083)

[Related pathways]
* Citrate cycle (TCA cycle); Fatty acid degradation; Mycolic acid biosynthesis; beta-Alanine metabolism; Glycerolipid metabolism; Glycerophospholipid metabolism; Pyruvate metabolism; Lipoic acid metabolism
